MapMan bin: Coenzyme metabolism > phylloquinone biosynthesis > 2-succinylbenzoate:CoA ligase (MenE)
Species: Carica papaya
Database: MapMan bin assignment (PLAZA 5.0)
Identifier: 7.14.4
Parent bin: Coenzyme metabolism > phylloquinone biosynthesis

Genes assigned to this bin (1):
- Cpa.g.sc166.41
